L-phenylalanine degradation in Tepidimonas taiwanensis

Class: Amino-acid degradation. Proteins placed by automatic annotation (unreviewed entries).

Sub-pathway: acetoacetate and fumarate from L-phenylalanine
Step 1 of 6: phenylalanine 4-monooxygenase (EC 1.14.16.1). Genes: phhA (Ttaiw_01740, A0A554X4R2)
  (6R)-L-erythro-5,6,7,8-tetrahydrobiopterin + L-phenylalanine + O2 = (4aS,6R)-4a-hydroxy-L-erythro-5,6,7,8-tetrahydrobiopterin + L-tyrosine [RHEA:20273]

Not placed at a step:
Other members. Genes: Ttaiw_01229 (A0A554X8H0)
